Oxidative Phosphorylation in Rhizobium alamii YR540
Subsystem of EMBL GEMs Rhizobium alamii YR540, a genome-scale metabolic model of Rhizobium alamii YR540. It holds 21 reactions and 28 genes.
The model file names no subsystems; reactions are grouped by the subsystem or pathway that their identifiers have in BiGG, VMH, KEGG or MetaCyc, so a group may be only a fragment of its pathway.

1. Cytochrome oxidase bd (ubiquinol-8: 2 protons)
   2 H+ [cytosol] + 0.5 O2 [cytosol] + Ubiquinol-8 [cytosol] -> H2O [cytosol] + Ubiquinone-8 [cytosol] + 2 H+ [extracellular space]
   Genes: WP_037098465.1 and WP_037098467.1

2. Cytochrome oxidase bd (ubiquinol-8: 2 protons) (periplasm)
   2 H+ [cytosol] + 0.5 O2 [cytosol] + Ubiquinol-8 [cytosol] -> H2O [cytosol] + Ubiquinone-8 [cytosol] + 2 H+ [periplasm]
   Genes: WP_037098465.1 and WP_037098467.1

3. Glycerol-3-phosphate dehydrogenase (ubiquinone-8)
   Glycerol 3-phosphate + Ubiquinone-8 -> Dihydroxyacetone phosphate + Ubiquinol-8  (cytosol)
   Genes: WP_037097421.1

4. Glucose dehydrogenase (ubiquinone-8 as acceptor) (periplasm)
   Ubiquinone-8 [cytosol] + D-Glucose [periplasm] + H2O [periplasm] -> Ubiquinol-8 [cytosol] + D-Gluconate [periplasm] + H+ [periplasm]
   Genes: WP_037099972.1 or WP_037105292.1

5. L-Lactate dehydrogenase (ubiquinone), EC 1.1.2.3
   L-Lactate + Ubiquinone-8 -> Pyruvate + Ubiquinol-8  (cytosol)
   Genes: WP_037097522.1 or WP_037105037.1

6. Pyruvate oxidase
   H2O + Pyruvate + Ubiquinone-8 -> Acetate + CO2 + Ubiquinol-8  (cytosol)
   Genes: WP_037109638.1

7. NADH dehydrogenase (ubiquinone-8 )
   H+ + NADH + Ubiquinone-8 -> NAD+ + Ubiquinol-8  (cytosol)
   Genes: WP_037099431.1

8. NADH dehydrogenase (demethylmenaquinone-8 & 0 protons)
   2-Demethylmenaquinone 8 + H+ + NADH -> 2-Demethylmenaquinol 8 + NAD+  (cytosol)
   Genes: WP_037099431.1

9. NADPH Quinone Reductase (Ubiquinone-8)
   H+ + NADPH + Ubiquinone-8 -> NADP+ + Ubiquinol-8  (cytosol)
   Genes: WP_037106101.1 or WP_037108214.1

10. NAD transhydrogenase, EC 1.6.1.3
   NAD+ + NADPH -> NADH + NADP+  (cytosol)
   Genes: WP_037106363.1 or (WP_037103452.1 and WP_037103454.1)

11. Nitrite Reductase (NADH), EC 1.7.1.4
   5 H+ + 3 NADH + Nitrite -> 2 H2O + 3 NAD+ + Ammonium  (cytosol)
   Genes: WP_037098636.1 and WP_037098638.1

12. QRr
   H+ + NADPH + Ubiquinone -> NADP+ + Ubiquinol  (cytosol)
   Genes: WP_037105509.1

13. NAD(P) transhydrogenase, EC 1.6.1.1
   NADH [cytosol] + NADP+ [cytosol] + 2 H+ [extracellular space] -> 2 H+ [cytosol] + NAD+ [cytosol] + NADPH [cytosol]
   Genes: WP_037103452.1 and WP_037103454.1

14. NAD(P) transhydrogenase (periplasm), EC 1.6.1.1
   NADH [cytosol] + NADP+ [cytosol] + 2 H+ [periplasm] -> 2 H+ [cytosol] + NAD+ [cytosol] + NADPH [cytosol]
   Genes: WP_037103452.1 and WP_037103454.1

15. Thioredoxin reductase (NADPH), EC 1.8.1.9
   H+ + NADPH + Oxidized thioredoxin -> NADP+ + Reduced thioredoxin  (cytosol)
   Genes: WP_037097250.1 or WP_037099044.1 or WP_037099945.1 or WP_037102318.1 or WP_081928582.1 or (WP_007813761.1 and WP_037099945.1) or (WP_037099945.1 and WP_081928582.1)

16. CYO1a
   2 H+ [cytosol] + 2 Ferricytochrome c [cytosol] + Ubiquinol [cytosol] -> 2 H+ [extracellular space] + 2 Ferrocytochrome c C42H53FeN8O6S2 [cytosol] + Ubiquinone [cytosol]

17. CYO1b
   0.5 O2 + 2 Ferrocytochrome c C42H53FeN8O6S2 -> H2O + 2 Ferricytochrome c  (cytosol)
   Genes: WP_007817981.1 and WP_037105634.1 and WP_037105637.1 and WP_037105640.1

18. Cytochrome oxidase bd (menaquinol-8: 2 protons) (periplasm)
   2 H+ [cytosol] + Menaquinol 8 [cytosol] + 0.5 O2 [cytosol] -> H2O [cytosol] + Menaquinone 8 [cytosol] + 2 H+ [periplasm]
   Genes: WP_037098465.1 and WP_037098467.1

19. L-Lactate dehydrogenase (menaquinone), EC 1.1.2.3
   L-Lactate + Menaquinone 8 -> Menaquinol 8 + Pyruvate  (cytosol)
   Genes: WP_037097522.1 or WP_037105037.1

20. NADH dehydrogenase (menaquinone-8 & 0 protons)
   H+ + Menaquinone 8 + NADH -> Menaquinol 8 + NAD+  (cytosol)
   Genes: WP_037099431.1 or WP_037106547.1

21. NADPH Quinone Reductase (Menaquinone-8)
   H+ + Menaquinone 8 + NADPH -> Menaquinol 8 + NADP+  (cytosol)
   Genes: WP_037106547.1

Genes: WP_007817981.1, WP_037105634.1, WP_037105637.1, WP_037105640.1, WP_037098465.1, WP_037098467.1, WP_037097421.1, WP_037099972.1, WP_037105292.1, WP_037097522.1, WP_037105037.1, WP_037099431.1, WP_037106547.1, WP_037106101.1, WP_037108214.1, WP_037106363.1, WP_037103452.1, WP_037103454.1, WP_037098636.1, WP_037098638.1, WP_037109638.1, WP_037105509.1, WP_037097250.1, WP_037099044.1, WP_037099945.1, WP_037102318.1, WP_081928582.1, WP_007813761.1